A KEGG organism pathway
Organism: Bacillus rossius redtenbacheri (Eukaryotes > Animals > Insects > other Insecta)
Genes are placed on KEGG's reference pathway by orthology. The organism may not use every step.

Genes:
  Sur (134532586): ATP-binding cassette subfamily C (CFTR/MRP) member 9 [K05033]
  134539137: ATP-binding cassette, subfamily A (ABC1), member 1 [K05641]
  134532502: ATP-binding cassette, subfamily B (MDR/TAP), member 8 [K05655]
  134528058: ATP-binding cassette, subfamily B (MDR/TAP), member 10 [K05657]
  134532242: multidrug resistance protein homolog 49-like [K05658; EC 7.6.2.2]
  134534320: ATP-dependent translocase ABCB1-like [K05658; EC 7.6.2.2]
  134536920: ATP-dependent translocase ABCB1-like isoform X1 [K05658; EC 7.6.2.2]
  134537086: phosphatidylcholine translocator ABCB4-like isoform X1 [K05658; EC 7.6.2.2]
  134536894: ATP-dependent translocase ABCB1-like isoform X1 [K05659; EC 7.6.2.2]
  Hmt-1 (134529298): ATP-binding cassette, subfamily B (MDR/TAP), member 6 [K05661]
  ABCB7 (134542283): ATP-binding cassette, subfamily B (MDR/TAP), member 7 [K05662]
  134536793: LOW QUALITY PROTEIN: multidrug resistance-associated protein 1-like [K05665; EC 7.6.2.3]
  134538418: multidrug resistance-associated protein 1-like isoform X1 [K05665; EC 7.6.2.3]
  134540120: ATP-binding cassette, subfamily C (CFTR/MRP), member 5 [K05668]
  134531876: ATP-binding cassette sub-family C member 4-like [K05673]
  134531879: ATP-binding cassette sub-family C member 4-like [K05673]
  134532054: probable multidrug resistance-associated protein lethal(2)03659 [K05673]
  134532269: ATP-binding cassette sub-family C member 4-like [K05673]
  134542487: ATP-binding cassette, subfamily C (CFTR/MRP), member 10 [K05674]
  ABCD (134534828): ATP-binding cassette sub-family D member 1 [K05676; EC 7.6.2.4]
  Pmp70 (134527742): ATP-binding cassette sub-family D member 3 isoform X1 [K05677; EC 7.6.2.4]
  134538429: ATP-binding cassette sub-family G member 1-like [K05679]
  134538431: ATP-binding cassette sub-family G member 4-like [K05679]
  134538436: ATP-binding cassette, subfamily G (WHITE), member 4 [K05680]
  E23 (134542563): ATP-binding cassette, subfamily G (WHITE), member 2 [K05681]
  134533901: ATP-binding cassette, subfamily G (WHITE), member 5 (sterolin 1) [K05683]
  134533900: ATP-binding cassette, subfamily G (WHITE), member 8 (sterolin 2) [K05684]

This pathway is ABC transporters - Bacillus rossius redtenbacheri.
KEGG pathway bror02010
Class: Environmental Information Processing > Membrane transport
